Pathway: Oxidative phosphorylation - Yersinia aldovae
KEGG pathway yal00190
Organism: Yersinia aldovae (Prokaryotes > Bacteria > Enterobacteria > Yersinia)
The steps and any description are KEGG's general ones. This genome's genes are matched to them by orthology.
Class: Metabolism > Energy metabolism

[Reactions]
Succinate + Quinone => Fumarate + Hydroquinone. Quinone + Succinate <=> Hydroquinone + Fumarate (R02164, EC 1.3.5.1). Catalysed by succinate dehydrogenase flavoprotein subunit: sdhA (AT01_3801); succinate dehydrogenase iron-sulfur subunit: sdhB (AT01_3802); succinate dehydrogenase cytochrome b subunit: sdhC (AT01_3799); succinate dehydrogenase membrane anchor subunit: sdhD (AT01_3800); succinate dehydrogenase flavoprotein subunit: frdA (AT01_2899); succinate dehydrogenase iron-sulfur subunit: frdB (AT01_2898); succinate dehydrogenase subunit C: frdC (AT01_2897); succinate dehydrogenase subunit D: frdD (AT01_2896).
Ubiquinone + NADH + H+ => Ubiquinol + NAD+. Ubiquinone + NADH + H+ + 4 H+ <=> Ubiquinol + NAD+ + 4 H+ (R11945, EC 7.1.1.2). Catalysed by NADH-quinone oxidoreductase subunit A: AT01_1183; NADH-quinone oxidoreductase subunit B: nuoB (AT01_1182); NADH-quinone oxidoreductase subunit E: nuoE (AT01_1180); NADH-quinone oxidoreductase subunit F: nuoF (AT01_1179); NADH-quinone oxidoreductase subunit G: nuoG (AT01_1178); NADH-quinone oxidoreductase subunit H: nuoH (AT01_1177); NADH-quinone oxidoreductase subunit I: AT01_1176; NADH-quinone oxidoreductase subunit J: nuoJ (AT01_1175); NADH-quinone oxidoreductase subunit K: nuoK (AT01_1174); NADH-quinone oxidoreductase subunit L: nuoL (AT01_1173); NADH-quinone oxidoreductase subunit M: nuoM (AT01_1172); NADH-quinone oxidoreductase subunit N: AT01_1171; NADH-quinone oxidoreductase subunit C/D: nuoD (AT01_1181).

[Other genes on the map]
ndh (AT01_871): NADH dehydrogenase [K03885; EC 1.6.5.9]
cyoE (AT01_1467): protoheme IX farnesyltransferase [K02257; EC 2.5.1.141]
cyoD (AT01_1466): cytochrome o ubiquinol oxidase subunit IV [K02300]
cyoC (AT01_1465): cytochrome o ubiquinol oxidase, subunit III [K02299]
cyoB (AT01_1464): cytochrome o ubiquinol oxidase, subunit I [K02298; EC 7.1.1.3]
cyoA (AT01_1463): ubiquinol oxidase, subunit II [K02297; EC 7.1.1.3]
AT01_650: bacterial Cytochrome Ubiquinol Oxidase family protein [K00425; EC 7.1.1.7]
cydA (AT01_3808): cytochrome d ubiquinol oxidase subunit 1 [K00425; EC 7.1.1.7]
cydB (AT01_651): cytochrome d ubiquinol oxidase, subunit II [K00426; EC 7.1.1.7]
cydB (AT01_3809): cytochrome d ubiquinol oxidase, subunit II [K00426; EC 7.1.1.7]
AT01_3810: cyd operon protein YbgT [K00424; EC 7.1.1.7]
atpA (AT01_2490): ATP synthase F1, alpha subunit [K02111; EC 7.1.2.2, 7.2.2.1]
atpD (AT01_2492): ATP synthase F1, beta subunit [K02112; EC 7.1.2.2, 7.2.2.1]
atpG (AT01_2491): ATP synthase F1, gamma subunit [K02115]
atpH (AT01_2489): ATP synthase F1, delta subunit [K02113]
atpC (AT01_2493): ATP synthase F1, epsilon subunit [K02114]
atpB (AT01_2486): ATP synthase F0, A subunit [K02108]
atpF (AT01_2488): ATP synthase F0, B subunit [K02109]
atpE (AT01_2487): ATP synthase F0, C subunit [K02110]
ppa (AT01_2943): inorganic pyrophosphatase [K01507; EC 3.6.1.1]
ppk1 (AT01_3589): polyphosphate kinase 1 [K00937; EC 2.7.4.1]

[Modules complete in this genome]
Fumarate reductase, prokaryotes (M00150)
Cytochrome bd ubiquinol oxidase (M00153)
NADH:quinone oxidoreductase, prokaryotes (M00144)
Succinate dehydrogenase, prokaryotes (M00149)
Cytochrome o ubiquinol oxidase (M00417)
F-type ATPase, prokaryotes and chloroplasts (M00157)
